GMP biosynthesis in Zalophus californianus

Class: Purine metabolism. Proteins placed by automatic annotation (unreviewed entries).

Sub-pathway: GMP from XMP (L-Gln route)
Step 1 of 1: GMP synthase (glutamine-hydrolyzing) (EC 6.3.5.2). Genes: GMPS (A0A6J2CBL0)
  XMP + L-glutamine + ATP + H2O = GMP + L-glutamate + AMP + diphosphate + 2 H(+) [RHEA:11680]
